Lysine biosynthesis in Leptospira interrogans serovar Lai 56601

Genome GCF_000092565.1 (Spirochaetota); 8 of 12 orthologous groups present.

- MetL1, Aspartate kinase (COG0527; EC 2.7.2.4): LA_RS02900 (WP_000181768.1, 405 aa)
  L-aspartate + ATP = 4-phospho-L-aspartate + ADP
- Asd, Aspartate-semialdehyde dehydrogenase (COG0136; EC 1.2.1.11): LA_RS19180 (WP_000092012.1, 349 aa)
  L-aspartate 4-semialdehyde + phosphate + NADP(+) = 4-phospho-L-aspartate + NADPH + H(+)
- DapA, 4-hydroxy-tetrahydrodipicolinate synthase (COG0329; EC 4.3.3.7): LA_RS13510 (WP_001970781.1, 294 aa)
  L-aspartate 4-semialdehyde + pyruvate = (2S,4S)-4-hydroxy-2,3,4,5-tetrahydrodipicolinate + H2O + H(+)
- DapB, 4-hydroxy-tetrahydrodipicolinate reductase (COG0289; EC 1.17.1.8): LA_RS13505 (WP_000082216.1, 270 aa)
  (1) (S)-2,3,4,5-tetrahydrodipicolinate + NAD(+) + H2O = (2S,4S)-4-hydroxy-2,3,4,5-tetrahydrodipicolinate + NADH + H(+). (2) (S)-2,3,4,5-tetrahydrodipicolinate + NADP(+) + H2O = (2S,4S)-4-hydroxy-2,3,4,5-tetrahydrodipicolinate + NADPH + H(+)
- DapD, Tetrahydrodipicolinate N-succinyltransferase (COG2171; EC 2.3.1.117): LA_RS06615 (WP_000516588.1, 206 aa)
  (S)-2,3,4,5-tetrahydrodipicolinate + succinyl-CoA + H2O = (S)-2-succinylamino-6-oxoheptanedioate + CoA
- AbgB, N-acetyldiaminopimelate deacetylase (COG1473; EC 3.5.1.47): LA_RS11105 (WP_000683294.1, 393 aa)
  N-acetyl-(2S,6S)-2,6-diaminopimelate + H2O = (2S,6S)-2,6-diaminopimelate + acetate
- DapF, Diaminopimelate epimerase (COG0253; EC 5.1.1.7): LA_RS00385 (WP_000157609.1, 281 aa)
  (2S,6S)-2,6-diaminopimelate = meso-2,6-diaminopimelate
- LysA, Diaminopimelate decarboxylase (COG0019; EC 4.1.1.20): LA_RS04365 (WP_001190627.1, 422 aa)
  meso-2,6-diaminopimelate + H(+) = L-lysine + CO2
Not found in this genome: ARO8 (COG1167), LysX (COG0189), Lys2b (COG3320), Saccharopine reductase (COG1748)
